Organism: Mucor saturninus. Proteins placed by automatic annotation (unreviewed entries).

Sub-pathway: malonyl-CoA from acetyl-CoA
Step 1 of 1: biotin carboxylase (EC 6.3.4.14); acetyl-CoA carboxylase (EC 6.4.1.2). Genes: INT47_005506 (A0A8H7VCB9)
  N(6)-biotinyl-L-lysyl-[protein] + hydrogencarbonate + ATP = N(6)-carboxybiotinyl-L-lysyl-[protein] + ADP + phosphate + H(+) [RHEA:13501]
  hydrogencarbonate + acetyl-CoA + ATP = malonyl-CoA + ADP + phosphate + H(+) [RHEA:11308]

Pathway: malonyl-CoA biosynthesis (lipid metabolism) in Mucor saturninus.
